A KEGG organism pathway
Organism: Gilvimarinus japonicus (Prokaryotes > Bacteria > other Gammaproteobacteria > Gilvimarinus)
Derived from the reference map by orthology, which does not show that the pathway is active here.
Only part of this genome's gene assignments is listed here.

Interactions and regulation (reference wiring, genes placed by orthology)
  Key: -> activation, -| inhibition, => induced expression, =| repressed expression, --- binding, -+- dissociation, ..> indirect effect, -/- lost interaction, ... state change.
  beta-Lactam antibiotics -| mrdA; ftsI; the complex of R50076_05450 [acrB] group (R50076_05450 [acrB], R50076_09200 [acrB], R50076_09220 [acrB], R50076_26170 [acrB]) + vmeP group (vmeP, R50076_05440 [acrA], R50076_09210 [acrA], R50076_26180 [acrA]) + R50076_04520 [tolC]/R50076_34520 [oprM]
  beta-Lactam antibiotics -> R50076_22480 [ampG] (indirect effect)

Genes
  R50076_05440: efflux RND transporter periplasmic adaptor subunit [K03585]
  vmeP (R50076_09190): (GenBank) efflux RND transporter periplasmic adaptor subunit VmeP [K03585]
  R50076_09210: efflux RND transporter periplasmic adaptor subunit [K03585]
  R50076_26180: efflux RND transporter periplasmic adaptor subunit [K03585]
  ftsI (R50076_07340): cell division protein FtsI (penicillin-binding protein 3) [K03587; EC 3.4.16.4]
  mrdA (R50076_27150): penicillin-binding protein 2 [K05515; EC 3.4.16.4]
  R50076_22480: MFS transporter [K08218]
  R50076_04520: TolC family outer membrane protein [K12340]
  R50076_05450: efflux RND transporter permease subunit [K18138]
  R50076_09200: multidrug efflux RND transporter permease subunit [K18138]
  R50076_09220: efflux RND transporter permease subunit [K18138]
  R50076_26170: efflux RND transporter permease subunit [K18138]
  R50076_34520: efflux transporter outer membrane subunit [K18139]

This pathway is beta-Lactam resistance - Gilvimarinus japonicus.
KEGG pathway gjp01501
Class: Human Diseases > Drug resistance: antimicrobial

The beta-lactam antibiotics are the most widely used group of antibiotics, which exert their effect by interfering with the structural crosslinking of peptidoglycans in bacterial cell walls. Over the past decades, a rapid increase in the number of beta-lactam-resistant clinical isolates is observed. Bacterial resistance to beta-lactam antibiotics can be achieved by any of the following strategies: producing inactivating enzymes called beta-lactamases, altering the beta-lactam targets of penicillin-binding proteins (PBPs), reducing transport of beta-lactams into the periplasmic space via changes in porins, and using the mechanisms for exclusion of beta-lactams by way of efflux pumps. Resistance may result from intrinsic properties of organisms, through gene mutations, and through plasmid- and transposon-specified genes.
